Lipoic acid metabolism - Acidihalobacter ferrooxydans
KEGG pathway afy00785
Organism: Acidihalobacter ferrooxydans (Prokaryotes > Bacteria > other Gammaproteobacteria > Acidihalobacter)
The steps and any description are KEGG's general ones. This genome's genes are matched to them by orthology.
Class: Metabolism > Metabolism of cofactors and vitamins

Pyruvate oxidation, pyruvate => acetyl-CoA (module M00307, complete in this genome):
(1) Pyruvate + Thiamin diphosphate => 2-(alpha-Hydroxyethyl)thiamine diphosphate. Pyruvate + Thiamin diphosphate <=> 2-(alpha-Hydroxyethyl)thiamine diphosphate + CO2 (R00014, EC 1.2.4.1). Catalysed by pyruvate dehydrogenase E1 component subunit alpha: BW247_04535; pyruvate dehydrogenase E1 component subunit beta: BW247_04530; pyruvate dehydrogenase E1 component: BW247_12490.
(2) 2-(alpha-Hydroxyethyl)thiamine diphosphate + Enzyme N6-(lipoyl)lysine <=> [Dihydrolipoyllysine-residue acetyltransferase] S-acetyldihydrolipoyllysine + Thiamin diphosphate (R03270, EC 1.2.4.1). Catalysed by pyruvate dehydrogenase E1 component subunit alpha: BW247_04535; pyruvate dehydrogenase E1 component subunit beta: BW247_04530; pyruvate dehydrogenase E1 component: BW247_12490.
(3) [Dihydrolipoyllysine-residue acetyltransferase] S-acetyldihydrolipoyllysine => Acetyl-CoA + Enzyme N6-(dihydrolipoyl)lysine. Acetyl-CoA + Enzyme N6-(dihydrolipoyl)lysine <=> CoA + [Dihydrolipoyllysine-residue acetyltransferase] S-acetyldihydrolipoyllysine (R02569, EC 2.3.1.12). Catalysed by pyruvate dehydrogenase E2 component (dihydrolipoyllysine-residue acetyltransferase): BW247_04525, BW247_12485.
* Alternative to steps 1-3: Pyruvate => Acetyl-CoA. Pyruvate + CoA + NAD+ <=> Acetyl-CoA + CO2 + NADH + H+ (R00209, EC 1.2.1.104). Catalysed by pyruvate dehydrogenase E1 component subunit alpha: BW247_04535; pyruvate dehydrogenase E1 component subunit beta: BW247_04530; pyruvate dehydrogenase E1 component: BW247_12490; dihydrolipoyl dehydrogenase: BW247_04555, BW247_12480, BW247_13200, BW247_14855, BW247_15640; pyruvate dehydrogenase E2 component (dihydrolipoyllysine-residue acetyltransferase): BW247_04525, BW247_12485.
(4) Enzyme N6-(dihydrolipoyl)lysine <=> Enzyme N6-(lipoyl)lysine. Enzyme N6-(dihydrolipoyl)lysine + NAD+ <=> Enzyme N6-(lipoyl)lysine + NADH + H+ (R07618, EC 1.8.1.4). Catalysed by dihydrolipoyl dehydrogenase: BW247_04555, BW247_12480, BW247_13200, BW247_14855, BW247_15640.

Lipoic acid biosynthesis, plants and bacteria, octanoyl-ACP => dihydrolipoyl-E2/H (module M00881, complete in this genome):
(1) Octanoyl-[acp] => [Lipoyl-carrier protein E2]-N6-octanoyl-L-lysine. Octanoyl-[acp] + Lipoyl-carrier protein E2 <=> [Lipoyl-carrier protein E2]-N6-octanoyl-L-lysine + Acyl-carrier protein (R12427, EC 2.3.1.181). Catalysed by lipoyl(octanoyl) transferase: BW247_14255.
(2) [Lipoyl-carrier protein E2]-N6-octanoyl-L-lysine => Enzyme N6-(dihydrolipoyl)lysine. [Lipoyl-carrier protein E2]-N6-octanoyl-L-lysine + [Fe-S] cluster scaffold protein carrying a [4Fe-4S]2+ cluster + 2 S-Adenosyl-L-methionine + 2 Reduced [2Fe-2S] ferredoxin + 8 H+ <=> Enzyme N6-(dihydrolipoyl)lysine + [Fe-S] cluster scaffold protein + 2 Hydrogen sulfide + 4 Fe2+ + 2 L-Methionine + 2 5'-Deoxyadenosine + 2 Oxidized [2Fe-2S] ferredoxin (R12423, EC 2.8.1.8). Catalysed by lipoyl synthase: BW247_14250.
(3) From the substrate of step 1: Octanoyl-[acp] => [Glycine cleavage system H]-N6-octanoyl-L-lysine. Octanoyl-[acp] + Glycine cleavage system H <=> [Glycine cleavage system H]-N6-octanoyl-L-lysine + Acyl-carrier protein (R12428, EC 2.3.1.181). Catalysed by lipoyl(octanoyl) transferase: BW247_14255.
(4) [Glycine cleavage system H]-N6-octanoyl-L-lysine => Dihydrolipoylprotein. [Glycine cleavage system H]-N6-octanoyl-L-lysine + [Fe-S] cluster scaffold protein carrying a [4Fe-4S]2+ cluster + 2 S-Adenosyl-L-methionine + 2 Reduced [2Fe-2S] ferredoxin + 8 H+ <=> Dihydrolipoylprotein + [Fe-S] cluster scaffold protein + 2 Hydrogen sulfide + 4 Fe2+ + 2 L-Methionine + 2 5'-Deoxyadenosine + 2 Oxidized [2Fe-2S] ferredoxin (R12424, EC 2.8.1.8). Catalysed by lipoyl synthase: BW247_14250.

Glycine cleavage system (module M00621, complete in this genome):
(1) Glycine + Lipoylprotein <=> [Protein]-S8-aminomethyldihydrolipoyllysine + CO2 (R03425, EC 1.4.4.2). Catalysed by glycine cleavage system P protein (glycine dehydrogenase) subunit 1: BW247_01285; glycine cleavage system P protein (glycine dehydrogenase) subunit 2: BW247_01295.
(2) [Protein]-S8-aminomethyldihydrolipoyllysine + Tetrahydrofolate <=> Dihydrolipoylprotein + 5,10-Methylenetetrahydrofolate + Ammonia (R04125, EC 2.1.2.10). Catalysed by glycine cleavage system T protein (aminomethyltransferase): BW247_01275.
(3) Dihydrolipoylprotein <=> Lipoylprotein. Dihydrolipoylprotein + NAD+ <=> Lipoylprotein + NADH + H+ (R03815, EC 1.8.1.4). Catalysed by dihydrolipoyl dehydrogenase: BW247_04555, BW247_12480, BW247_13200, BW247_14855, BW247_15640.
(4) From the substrate of step 2: Glycine + Tetrahydrofolate => Ammonia + 5,10-Methylenetetrahydrofolate. Glycine + Tetrahydrofolate + NAD+ <=> 5,10-Methylenetetrahydrofolate + Ammonia + CO2 + NADH + H+ (R01221, EC 1.4.1.27). Catalysed by glycine cleavage system P protein (glycine dehydrogenase) subunit 1: BW247_01285; glycine cleavage system P protein (glycine dehydrogenase) subunit 2: BW247_01295; dihydrolipoyl dehydrogenase: BW247_04555, BW247_12480, BW247_13200, BW247_14855, BW247_15640; glycine cleavage system T protein (aminomethyltransferase): BW247_01275; glycine cleavage system H protein: BW247_01280, BW247_09895, BW247_09905, BW247_13565.

Further reactions:
* [Glycine cleavage system H]-N6-octanoyl-L-lysine <=> Dihydrolipoylprotein (R12691). Catalysed by lipoyl synthase: BW247_09890; lipoyl synthase: BW247_09875.
* 2-Oxoglutarate + Thiamin diphosphate => 3-Carboxy-1-hydroxypropyl-ThPP. 2-Oxoglutarate + Thiamin diphosphate <=> 3-Carboxy-1-hydroxypropyl-ThPP + CO2 (R00621, EC 1.2.4.2). Catalysed by 2-oxoglutarate dehydrogenase E1 component: BW247_15630.
* 3-Carboxy-1-hydroxypropyl-ThPP + Enzyme N6-(lipoyl)lysine <=> [Dihydrolipoyllysine-residue succinyltransferase] S-succinyldihydrolipoyllysine + Thiamin diphosphate (R03316, EC 1.2.4.2). Catalysed by 2-oxoglutarate dehydrogenase E1 component: BW247_15630.
* [Dihydrolipoyllysine-residue succinyltransferase] S-glutaryldihydrolipoyllysine => Enzyme N6-(dihydrolipoyl)lysine + Glutaryl-CoA. Glutaryl-CoA + Enzyme N6-(dihydrolipoyl)lysine <=> CoA + [Dihydrolipoyllysine-residue succinyltransferase] S-glutaryldihydrolipoyllysine (R02571, EC 2.3.1.61). Catalysed by 2-oxoglutarate dehydrogenase E2 component (dihydrolipoamide succinyltransferase): BW247_15635.
* [Dihydrolipoyllysine-residue succinyltransferase] S-succinyldihydrolipoyllysine => Succinyl-CoA + Enzyme N6-(dihydrolipoyl)lysine. Succinyl-CoA + Enzyme N6-(dihydrolipoyl)lysine <=> CoA + [Dihydrolipoyllysine-residue succinyltransferase] S-succinyldihydrolipoyllysine (R02570, EC 2.3.1.61). Catalysed by 2-oxoglutarate dehydrogenase E2 component (dihydrolipoamide succinyltransferase): BW247_15635.
* (R)-Lipoate => Lipoyl-AMP. ATP + (R)-Lipoate <=> Diphosphate + Lipoyl-AMP (R07770, EC 6.3.1.20). Catalysed by lipoate---protein ligase: BW247_09885.
* Octanoic acid => [Lipoyl-carrier protein E2]-N6-octanoyl-L-lysine. ATP + Octanoic acid + Lipoyl-carrier protein E2 <=> [Lipoyl-carrier protein E2]-N6-octanoyl-L-lysine + AMP + Diphosphate (R12429, EC 6.3.1.20). Catalysed by lipoate---protein ligase: BW247_09885.
* (R)-Lipoate => Lipoylprotein. ATP + (R)-Lipoate + Glycine cleavage system H <=> Lipoylprotein + AMP + Diphosphate (R12433, EC 6.3.1.20). Catalysed by lipoate---protein ligase: BW247_09885.
* Dihydrolipoate => Dihydrolipoyl-AMP. ATP + Dihydrolipoate <=> Dihydrolipoyl-AMP + Diphosphate (R12434). Catalysed by lipoate---protein ligase: BW247_09885.
* (R)-Lipoate => Enzyme N6-(lipoyl)lysine. ATP + (R)-Lipoate + Lipoyl-carrier protein E2 <=> Enzyme N6-(lipoyl)lysine + AMP + Diphosphate (R12449, EC 6.3.1.20). Catalysed by lipoate---protein ligase: BW247_09885.

Modules complete in this genome:
* Glycine cleavage system (M00621)
* Pyruvate oxidation, pyruvate => acetyl-CoA (M00307)
* Lipoic acid biosynthesis, plants and bacteria, octanoyl-ACP => dihydrolipoyl-E2/H (M00881)
